# Cobalamin transport and metabolism - Acanthamoeba castellanii
KEGG pathway acan04980
Organism: Acanthamoeba castellanii (Eukaryotes > Protists > Amoebozoa > Acanthamoeba)
Derived from the reference map by orthology, which does not show that the pathway is active here.
Class: Organismal Systems > Digestive system

## Interactions and regulation (reference wiring, genes placed by orthology)
ACA1_001520 [MMAB]/ACA1_187780 [MMAB] activates Cob(II)alamin by binding.
Cobamide coenzyme activates ACA1_060510 [MUT].
Cobamide coenzyme binds ACA1_200000 [MMAA].
ACA1_200000 [MMAA] binds ACA1_060510 [MUT].
Cob(II)alamin binds ACA1_204590 [MMADHC].
Cob(II)alamin activates ACA1_204590 [MMADHC] by binding.
ACA1_204590 [MMADHC] changes state to Cob(II)alamin.
[Methionine synthase]-cob(II)alamin activates ACA1_167060 [MTRR] by binding.

## Genes
ACA1_093740: serine/threonine protein kinase [K14617]
ACA1_158320: ATPbinding cassette, sub-family D (ALD), member 4, putative [K05678; EC 7.6.2.8]
ACA1_204590: protein c2orf25, mitochondrial, putative [K26006]
ACA1_001520: ATP:cob(I)alamin adenosyltransferase [K00798; EC 2.5.1.17]
ACA1_187780: ATP:cob(I)alamin adenosyltransferase [K00798; EC 2.5.1.17]
ACA1_200000: LAO/AO transport system ATPase [K07588; EC 3.6.5.-]
ACA1_060510: Mut protein [K01847; EC 5.4.99.2]
ACA1_167060: FAD binding domain containing protein [K00597; EC 1.16.1.8]
ACA1_063510: 5methyltetrahydrofolate-homocysteine methyltransferase [K00548; EC 2.1.1.13]
